Lipid metabolism > glycerolipid biosynthesis > diacylglycerol
Allium sativum, MapMan bin assignment (PLAZA 5.0)

Identifier: 5.2.2
Parent bin: Lipid metabolism > glycerolipid biosynthesis
Child terms with annotated genes: Lipid metabolism > glycerolipid biosynthesis > diacylglycerol > phosphatidate phosphatase (LPP-alpha) (14); Lipid metabolism > glycerolipid biosynthesis > diacylglycerol > phosphatidate phosphatase (LPP-beta) (2); Lipid metabolism > glycerolipid biosynthesis > diacylglycerol > phosphatidate phosphatase (LPP-gamma) (1); Lipid metabolism > glycerolipid biosynthesis > diacylglycerol > phosphatidate phosphatase (LPP-epsilon) (2)

Lipid metabolism > glycerolipid biosynthesis > diacylglycerol > phosphatidate phosphatase (LPP-alpha) (14):
- Asa0G03021
- Asa1G00682
- Asa3G00968
- Asa3G02806
- Asa4G03618
- Asa4G05405
- Asa6G04861
- Asa6G06236
- Asa6G06388
- Asa7G07123
- Asa8G03190
- Asa8G05514
- Asa8G05515
- Asa8G06287

Lipid metabolism > glycerolipid biosynthesis > diacylglycerol > phosphatidate phosphatase (LPP-beta) (2):
Asa8G01365 Asa1G04451

Lipid metabolism > glycerolipid biosynthesis > diacylglycerol > phosphatidate phosphatase (LPP-gamma) (1):
- Asa7G01783

Lipid metabolism > glycerolipid biosynthesis > diacylglycerol > phosphatidate phosphatase (LPP-epsilon) (2):
Asa6G01467 Asa8G05424
